Bacterial chemotaxis - Vibrio aquimaris
KEGG pathway vaq02030
Organism: Vibrio aquimaris (Prokaryotes > Bacteria > other Gammaproteobacteria > Vibrio)
Projected from a reference pathway through KEGG orthologs, so not all of it need apply to this organism.
Only part of this genome's gene assignments is listed here.
Class: Cellular Processes > Cell motility

## Interactions and regulation (reference wiring, genes placed by orthology)
* cheA1/cheA2 activates cheY1/cheY2/cheY4, cheB1/cheB2 and cheV1 group (cheV1, cheV2, cheV3, cheV4) by phosphorylation.
* cheB1/cheB2 activates and inhibits pctB1 group (pctB1, pctA1, pctB2, pctB3, ctpH2, pctA2, pctB5, pctC1, pctB6, pctC2, pctB7, pctC3, pctC4, pctC5, mcpS1, bdlA1, mcpS2, pctA3, tar, pctC6, mcpS3, pctC7, bdlA2, ctpH4, pctB9, ctpH5) and aer1/aer2/aer3 by demethylation.
* aer1/aer2/aer3 activates the complex of cheW1 group (cheW1, cheW2, cheW3, FIV01_10395 [cheW]) + cheA1/cheA2.
* pctB1 group activates the complex of cheW1 group + cheA1/cheA2.
* cheY1/cheY2/cheY4 acts indirectly on the complex of fliN1/fliN2 + fliM + fliG1/fliG2.
* The complex of fliN1/fliN2 + fliM + fliG1/fliG2 acts indirectly on the complex of lafT/pomA + lafU/motB.
* cheD activates pctB1 group and aer1/aer2/aer3.
* cheR1/cheR2 activates and inhibits pctB1 group and aer1/aer2/aer3 by methylation.
* cheX inhibits cheY1/cheY2/cheY4 by dephosphorylation.
* fliN1/fliN2 inhibits cheY1/cheY2/cheY4 by dephosphorylation.
* Maltose activates malE.
* D-Ribose activates lsrB.

## Genes
* cheR1 (FIV01_03825): Chemotaxis protein methyltransferase Cher2 [K00575; EC 2.1.1.80]
* cheR2 (FIV01_18445): Chemotaxis protein methyltransferase [K00575; EC 2.1.1.80]
* fliG1 (FIV01_04675): flagellar motor switch protein FliG [K02410]
* fliG2 (FIV01_10665): flagellar motor switch protein FliG [K02410]
* fliM (FIV01_10635): flagellar motor switch protein FliM [K02416]
* fliN1 (FIV01_04645): Flagellar motor switch protein FliN [K02417]
* fliN2 (FIV01_10630): Flagellar motor switch protein FliN [K02417]
* lafT (FIV01_04375): chemotaxis protein MotA [K02556]
* pomA (FIV01_10840): chemotaxis protein MotA [K02556]
* lafU (FIV01_04370): chemotaxis protein MotB [K02557]
* motB (FIV01_10835): chemotaxis protein MotB [K02557]
* pctB1 (FIV01_02155): methyl-accepting chemotaxis protein [K03406]
* pctA1 (FIV01_04095): methyl-accepting chemotaxis protein [K03406]
* pctB2 (FIV01_07540): methyl-accepting chemotaxis protein [K03406]
* pctB3 (FIV01_08030): methyl-accepting chemotaxis protein [K03406]
* ctpH2 (FIV01_09080): methyl-accepting chemotaxis protein [K03406]
* pctA2 (FIV01_09385): methyl-accepting chemotaxis protein [K03406]
* pctB5 (FIV01_10260): methyl-accepting chemotaxis protein [K03406]
* pctC1 (FIV01_14990): methyl-accepting chemotaxis protein [K03406]
* pctB6 (FIV01_15020): methyl-accepting chemotaxis protein [K03406]
* pctC2 (FIV01_15420): methyl-accepting chemotaxis protein [K03406]
* pctB7 (FIV01_15950): methyl-accepting chemotaxis protein [K03406]
* pctC3 (FIV01_16470): methyl-accepting chemotaxis protein [K03406]
* pctC4 (FIV01_16940): methyl-accepting chemotaxis protein [K03406]
* pctC5 (FIV01_17000): methyl-accepting chemotaxis protein [K03406]
* mcpS1 (FIV01_17005): methyl-accepting chemotaxis protein [K03406]
* bdlA1 (FIV01_17280): methyl-accepting chemotaxis protein [K03406]
* mcpS2 (FIV01_18400): methyl-accepting chemotaxis protein [K03406]
* pctA3 (FIV01_18430): methyl-accepting chemotaxis protein [K03406]
* tar (FIV01_18450): methyl-accepting chemotaxis protein [K03406]
* pctC6 (FIV01_18535): methyl-accepting chemotaxis protein [K03406]
* mcpS3 (FIV01_18580): methyl-accepting chemotaxis protein [K03406]
* pctC7 (FIV01_18805): methyl-accepting chemotaxis protein [K03406]
* bdlA2 (FIV01_18950): methyl-accepting chemotaxis protein [K03406]
* ctpH4 (FIV01_19245): methyl-accepting chemotaxis protein [K03406]
* pctB9 (FIV01_19450): methyl-accepting chemotaxis protein [K03406]
* ctpH5 (FIV01_19975): methyl-accepting chemotaxis protein [K03406]
* cheA1 (FIV01_10410): Chemotaxis protein CheA [K03407; EC 2.7.13.3]
* cheA2 (FIV01_18465): Chemotaxis protein CheA [K03407; EC 2.7.13.3]
* cheW1 (FIV01_10390): purine-binding chemotaxis protein CheW [K03408]
* FIV01_10395: purine-binding chemotaxis protein CheW [K03408]
* cheW2 (FIV01_18455): purine-binding chemotaxis protein CheW [K03408]
* cheW3 (FIV01_18460): purine-binding chemotaxis protein CheW [K03408]
* cheX (FIV01_13160): chemotaxis protein CheX [K03409]
* cheD (FIV01_18440): Chemoreceptor glutamine deamidase CheD [K03411; EC 3.5.1.44]
* cheB1 (FIV01_10405): Chemotaxis response regulator protein-glutamate methylesterase of group 1 operon [K03412; EC 3.1.1.61, 3.5.1.44]
* cheB2 (FIV01_18435): Chemotaxis response regulator protein-glutamate methylesterase [K03412; EC 3.1.1.61, 3.5.1.44]
* cheY1 (FIV01_04730): two-component system, chemotaxis family, chemotaxis protein CheY [K03413]
* cheY2 (FIV01_10420): two-component system, chemotaxis family, chemotaxis protein CheY [K03413]
* cheY4 (FIV01_18470): two-component system, chemotaxis family, chemotaxis protein CheY [K03413]
* cheV1 (FIV01_03200): two-component system, chemotaxis family, chemotaxis protein CheV [K03415]
* cheV2 (FIV01_03820): two-component system, chemotaxis family, chemotaxis protein CheV [K03415]
* cheV3 (FIV01_09775): two-component system, chemotaxis family, chemotaxis protein CheV [K03415]
* cheV4 (FIV01_20520): two-component system, chemotaxis family, chemotaxis protein CheV [K03415]
* aer1 (FIV01_02150): aerotaxis receptor [K03776]
* aer2 (FIV01_15050): aerotaxis receptor [K03776]
* aer3 (FIV01_15865): aerotaxis receptor [K03776]
* malE (FIV01_19815): maltose/maltodextrin transport system substrate-binding protein [K10108]
* lsrB (FIV01_07210): ribose transport system substrate-binding protein [K10439]
